Tetrahydrofolate biosynthesis in Nocardioides ganghwensis

Class: Cofactor biosynthesis. Proteins placed by automatic annotation (unreviewed entries).

Sub-pathway: 2-amino-4-hydroxy-6-hydroxymethyl-7,8-dihydropteridine diphosphate from 7,8-dihydroneopterin triphosphate
Step 3 of 4: dihydroneopterin aldolase (EC 4.1.2.25). Genes: folB (EUA07_09460, A0A4V1RMJ3)
  7,8-dihydroneopterin = 6-hydroxymethyl-7,8-dihydropterin + glycolaldehyde [RHEA:10540]
Step 4 of 4: 2-amino-4-hydroxy-6-hydroxymethyldihydropteridine diphosphokinase (EC 2.7.6.3). Genes: folK (EUA07_09455, A0A4Q2SBF9)
  6-hydroxymethyl-7,8-dihydropterin + ATP = (7,8-dihydropterin-6-yl)methyl diphosphate + AMP + H(+) [RHEA:11412]

Sub-pathway: 5,6,7,8-tetrahydrofolate from 7,8-dihydrofolate
Step 1 of 1: dihydrofolate reductase (EC 1.5.1.3). Genes: EUA07_04005 (A0A4Q2SFV2)
  (6S)-5,6,7,8-tetrahydrofolate + NADP(+) = 7,8-dihydrofolate + NADPH + H(+) [RHEA:15009]
